Pathway: Pyruvate metabolism - Bacteroidales bacterium CF
KEGG pathway bacc00620
Organism: Bacteroidales bacterium CF (Prokaryotes > Bacteria > Bacteroidota > unclassified Bacteroidales)
Genes are placed on KEGG's reference pathway by orthology. The organism may not use every step.
Class: Metabolism > Carbohydrate metabolism

[Pyruvate oxidation, pyruvate => acetyl-CoA (module M00307, complete in this genome)]
1. Pyruvate + Thiamin diphosphate => 2-(alpha-Hydroxyethyl)thiamine diphosphate. Pyruvate + Thiamin diphosphate <=> 2-(alpha-Hydroxyethyl)thiamine diphosphate + CO2 (R00014, EC 1.2.4.1). Catalysed by pyruvate dehydrogenase E1 component subunit alpha: pdhA (BRDCF_p1906); pyruvate dehydrogenase E1 component subunit beta: pdhB (BRDCF_p1907).
2. 2-(alpha-Hydroxyethyl)thiamine diphosphate + Enzyme N6-(lipoyl)lysine <=> [Dihydrolipoyllysine-residue acetyltransferase] S-acetyldihydrolipoyllysine + Thiamin diphosphate (R03270, EC 1.2.4.1). Catalysed by pyruvate dehydrogenase E1 component subunit alpha: pdhA; pyruvate dehydrogenase E1 component subunit beta: pdhB.
3. [Dihydrolipoyllysine-residue acetyltransferase] S-acetyldihydrolipoyllysine <=> Acetyl-CoA + Enzyme N6-(dihydrolipoyl)lysine. Acetyl-CoA + Enzyme N6-(dihydrolipoyl)lysine <=> CoA + [Dihydrolipoyllysine-residue acetyltransferase] S-acetyldihydrolipoyllysine (R02569, EC 2.3.1.12). Catalysed by pyruvate dehydrogenase E2 component (dihydrolipoyllysine-residue acetyltransferase): pdhC (BRDCF_p1908).
Alternative to steps 1-3: Pyruvate => Acetyl-CoA. Pyruvate + CoA + NAD+ <=> Acetyl-CoA + CO2 + NADH + H+ (R00209, EC 1.2.1.104). Catalysed by pyruvate dehydrogenase E1 component subunit alpha: pdhA; pyruvate dehydrogenase E1 component subunit beta: pdhB; dihydrolipoyl dehydrogenase: lpd (BRDCF_p763), bfmBC (BRDCF_p1909); pyruvate dehydrogenase E2 component (dihydrolipoyllysine-residue acetyltransferase): pdhC. Alternatively: 2 Reduced ferredoxin + Acetyl-CoA + CO2 + 2 H+ <=> 2 Oxidized ferredoxin + Pyruvate + CoA (R01196, EC 1.2.7.1, 1.2.7.11). Catalysed by 2-oxoglutarate/2-oxoacid ferredoxin oxidoreductase subunit alpha: korA (BRDCF_p1547), BRDCF_p995; 2-oxoglutarate/2-oxoacid ferredoxin oxidoreductase subunit beta: korB (BRDCF_p1548), BRDCF_p994; pyruvate-ferredoxin/flavodoxin oxidoreductase: nifJ (BRDCF_p347). Alternatively: Pyruvate + CoA + Oxidized flavodoxin <=> Acetyl-CoA + CO2 + Reduced flavodoxin (R10866, EC 1.2.8.1). Catalysed by pyruvate-ferredoxin/flavodoxin oxidoreductase: nifJ.
4. Enzyme N6-(dihydrolipoyl)lysine <=> Enzyme N6-(lipoyl)lysine. Enzyme N6-(dihydrolipoyl)lysine + NAD+ <=> Enzyme N6-(lipoyl)lysine + NADH + H+ (R07618, EC 1.8.1.4). Catalysed by dihydrolipoyl dehydrogenase: lpd, bfmBC.

[Further reactions]
Pyruvate <=> Phosphoenolpyruvate. ATP + Pyruvate + Orthophosphate <=> AMP + Phosphoenolpyruvate + Diphosphate (R00206, EC 2.7.9.1). Catalysed by pyruvate, orthophosphate dikinase: ppdK (BRDCF_p861).
Acetyl phosphate <=> Acetate. ATP + Acetate <=> ADP + Acetyl phosphate (R00315, EC 2.7.2.1). Catalysed by acetate kinase: ackA (BRDCF_p951).
Oxaloacetate <=> (S)-Malate. (S)-Malate + NAD+ <=> Oxaloacetate + NADH + H+ (R00342, EC 1.1.1.37). Catalysed by malate dehydrogenase: mdh (BRDCF_p4).
Phosphoenolpyruvate => Pyruvate. ATP + Pyruvate <=> ADP + Phosphoenolpyruvate (R00200, EC 2.7.1.40). Catalysed by pyruvate kinase: pyk (BRDCF_p846).
Acetate <=> Acetyl-CoA. ATP + Acetate + CoA <=> ADP + Acetyl-CoA + Orthophosphate (R00229, EC 6.2.1.13). Catalysed by acetate---CoA ligase (ADP-forming): BRDCF_p998.
Acetyl-CoA => Acetoacetyl-CoA. 2 Acetyl-CoA <=> CoA + Acetoacetyl-CoA (R00238, EC 2.3.1.9). Catalysed by acetyl-CoA C-acetyltransferase: atoB (BRDCF_p1065).
Pyruvate => Oxaloacetate. ATP + Pyruvate + HCO3- <=> ADP + Orthophosphate + Oxaloacetate (R00344, EC 6.4.1.1). Catalysed by pyruvate carboxylase subunit B: pycB (BRDCF_p351).
Acetyl-CoA => alpha-Isopropylmalate. alpha-Isopropylmalate + CoA <=> Acetyl-CoA + 3-Methyl-2-oxobutanoic acid + H2O (R01213, EC 2.3.3.13). Catalysed by 2-isopropylmalate synthase: leuA (BRDCF_p1102).
(R)-Lactate => Pyruvate. (R)-Lactate + Acceptor <=> Pyruvate + Reduced acceptor (R00297, EC 1.1.99.6). Catalysed by D-lactate dehydrogenase: BRDCF_p901.
Oxaloacetate <=> Phosphoenolpyruvate. ATP + Oxaloacetate <=> ADP + Phosphoenolpyruvate + CO2 (R00341, EC 4.1.1.49). Catalysed by phosphoenolpyruvate carboxykinase (ATP): pckA (BRDCF_p1006).
Phosphoenolpyruvate => Pyruvate. Nucleoside triphosphate + Pyruvate <=> NDP + Phosphoenolpyruvate (R02320, EC 2.7.1.40). Catalysed by pyruvate kinase: pyk.
Oxaloacetate => Pyruvate. Oxaloacetate + 2 Sodium cation <=> Pyruvate + CO2 + 2 Sodium cation (R12212, EC 7.2.4.2). Catalysed by carboxybiotin decarboxylase: gcdB (BRDCF_p1211).
(S)-Malate <=> Fumarate. (S)-Malate <=> Fumarate + H2O (R01082, EC 4.2.1.2). Catalysed by fumarate hydratase, class I: fumB (BRDCF_p1634).
Acetaldehyde <=> Acetate. Acetaldehyde + NAD+ + H2O <=> Acetate + NADH + H+ (R00710, EC 1.2.1.3). Catalysed by aldehyde dehydrogenase (NAD+): ywdH (BRDCF_p1709).
(R)-S-Lactoylglutathione => (R)-Lactate. (R)-S-Lactoylglutathione + H2O <=> Glutathione + (R)-Lactate (R01736, EC 3.1.2.6). Catalysed by hydroxyacylglutathione hydrolase: BRDCF_p201.
(R)-S-Lactoylglutathione <=> Methylglyoxal. (R)-S-Lactoylglutathione <=> Glutathione + Methylglyoxal (R02530, EC 4.4.1.5). Catalysed by lactoylglutathione lyase: gloA (BRDCF_p1619), BRDCF_p1283.

[Modules complete in this genome]
Pyruvate oxidation, pyruvate => acetyl-CoA (M00307)
